Arachis hypogaea (part 3 of 4)
==============================

GT47 (81): S245_001403 [XLU77982.1]; S245_041897 [XLU47083.1]; S245_071199 [XLU35133.1]; S245_046553 [XLU51739.1]; S245_002712 [XLU79291.1]; S245_034514 [XLU75461.1]; S245_057126 [XLU21060.1]; S245_048229 [XLU53581.1]; S245_030862 (fragment) [XLU71809.1]; S245_059154 (fragment) [XLU23088.1]; S245_047000 [XLU52352.1]; S245_020237 (fragment) [XLU61028.1]; S245_062178 [XLU26112.1]; S245_016602 [XLV02265.1]; S245_043062 [XLU48248.1]; S245_034516 [XLU75463.1]; S245_053194 [XLU58546.1]; S245_024908 (fragment) [XLU65699.1]; S245_068688 (fragment) [XLU32622.1]; S245_032367 [XLU73314.1]; S245_051335 [XLU56687.1]; S245_023420 (fragment) [XLU64211.1]; S245_006376 (fragment) [XLU82956.1]; S245_017360 (fragment) [XLV03023.1]; S245_044019 [XLU49205.1]; S245_050327 [XLU55679.1]; S245_038496 [XLU43682.1]; S245_004977 [XLU81557.1]; S245_021351 [XLU62142.1]; S245_009497 [XLU95145.1]; S245_050054 [XLU55406.1]; S245_067902 [XLU31836.1]; S245_020414 [XLU61205.1]; S245_012591 [XLU98251.1]; S245_017423 (fragment) [XLV03086.1]; S245_055863 [XLU19797.1]; S245_014562 [XLV00223.1]; S245_013587 (fragment) [XLU99247.1]; S245_026746 [XLU67693.1]; S245_005443 (fragment) [XLU82023.1]; S245_030545 (fragment) [XLU71492.1]; S245_038230 [XLU43416.1]; S245_048185 [XLU53537.1]; S245_008497 [XLU94145.1]; S245_071192 [XLU35126.1]; S245_002438 [XLU79017.1]; S245_014851 [XLV00514.1]; S245_028196 [XLU69143.1]; S245_042186 [XLU47372.1]; S245_006598 [XLU92246.1]; S245_061531 (fragment) [XLU25465.1]; S245_072198 [XLU36132.1]; S245_057237 [XLU21171.1]; S245_045002 [XLU50188.1]; S245_031641 [XLU72588.1]; S245_011274 [XLU96922.1]; S245_018654 [XLU59445.1]; S245_056296 [XLU20230.1]; S245_036917 [XLU42103.1]; S245_048841 (fragment) [XLU54193.1]; S245_035236 [XLU76183.1]; S245_041801 [XLU46987.1]; S245_069599 [XLU33533.1]; S245_064899 [XLU28833.1]; S245_035505 [XLU76452.1]; S245_002439 [XLU79018.1]; S245_007410 [XLU93058.1]; S245_011526 [XLU97186.1]; S245_059376 [XLU23310.1]; S245_028365 [XLU69312.1]; S245_071946 (fragment) [XLU35880.1]; S245_040424 [XLU45610.1]; S245_020726 [XLU61517.1]; S245_056966 [XLU20900.1]; S245_021632 [XLU62423.1]; S245_055489 [XLU19423.1]; S245_062414 (fragment) [XLU26348.1]; S245_021494 [XLU62285.1]; S245_038497 [XLU43683.1]; S245_006375 [XLU82955.1]; S245_020239 (fragment) [XLU61030.1]
GT48 (48): S245_064364 (fragment) [XLU28298.1]; S245_020205 (fragment) [XLU60996.1]; S245_009631 [XLU95279.1]; S245_001251 (fragment) [XLU77830.1]; S245_024832 [XLU65623.1]; S245_000630 [XLU77209.1]; S245_005208 (fragment) [XLU81788.1]; S245_070071 (fragment) [XLU34005.1]; S245_008605 (fragment) [XLU94253.1]; S245_027080 [XLU68027.1]; S245_040728 (fragment) [XLU45914.1]; S245_012361 (fragment) [XLU98021.1]; S245_041008 (fragment) [XLU46194.1]; S245_063344 [XLU27278.1]; S245_063371 (fragment) [XLU27305.1]; S245_063851 [XLU27785.1]; S245_012576 (fragment) [XLU98236.1]; S245_068076 [XLU32010.1]; S245_014555 (fragment) [XLV00216.1]; S245_035811 [XLU40997.1]; S245_070560 (fragment) [XLU34494.1]; S245_050269 [XLU55621.1]; S245_069288 [XLU33222.1]; S245_036565 (fragment) [XLU41751.1]; S245_014791 [XLV00452.1]; S245_045113 [XLU50299.1]; S245_031483 [XLU72430.1]; S245_032147 [XLU73094.1]; S245_043556 [XLU48742.1]; S245_070980 [XLU34914.1]; S245_024223 [XLU65014.1]; S245_016678 (fragment) [XLV02341.1]; S245_008726 [XLU94374.1]; S245_036566 (fragment) [XLU41752.1]; S245_050048 [XLU55400.1]; S245_045111 (fragment) [XLU50297.1]; S245_014554 (fragment) [XLV00215.1]; S245_055735 (fragment) [XLU19669.1]; S245_001252 (fragment) [XLU77831.1]; S245_044552 (fragment) [XLU49738.1]; S245_068075 [XLU32009.1]; S245_042089 [XLU47275.1]; S245_031484 [XLU72431.1]; S245_034285 [XLU75232.1]; S245_007978 [XLU93626.1]; S245_029244 (fragment) [XLU70191.1]; S245_066606 (fragment) [XLU30540.1]; S245_009623 [XLU95271.1]
GT50 (4): S245_072080 [XLU36014.1]; S245_039922 [XLU45108.1]; S245_035377 [XLU76324.1]; S245_004621 (fragment) [XLU81201.1]
GT57 (7): S245_023042 [XLU63833.1]; S245_055524 (fragment) [XLU19458.1]; S245_055521 (fragment) [XLU19455.1]; S245_046981 [XLU52333.1]; S245_055523 (fragment) [XLU19457.1]; S245_058599 [XLU22533.1]; S245_011509 [XLU97169.1]
GT58 (2): S245_019338 [XLU60129.1]; S245_054665 [XLU18599.1]
GT59 (2): S245_040611 [XLU45797.1]; S245_005157 [XLU81737.1]
GT61 (10): S245_046033 [XLU51219.1]; S245_047017 (fragment) [XLU52369.1]; S245_054496 (fragment) [XLU18430.1]; S245_019550 [XLU60341.1]; S245_036227 [XLU41413.1]; S245_047040 (fragment) [XLU52392.1]; S245_010729 [XLU96377.1]; S245_054503 [XLU18437.1]; S245_000244 [XLU76823.1]; S245_017689 (fragment) [XLV03352.1]
GT64 (11): S245_018154 [XLV03817.1]; S245_051377 [XLU56729.1]; S245_052726 [XLU58078.1]; S245_070368 [XLU34302.1]; S245_030669 [XLU71616.1]; S245_018157 [XLV03820.1]; S245_016551 [XLV02214.1]; S245_067565 [XLU31499.1]; S245_033075 [XLU74022.1]; S245_017849 [XLV03512.1]; S245_053702 [XLU59054.1]
GT66 (8): S245_017135 [XLV02798.1]; S245_044934 (fragment) [XLU50120.1]; S245_015535 (fragment) [XLV01198.1]; S245_011471 [XLU97131.1]; S245_053458 [XLU58810.1]; S245_044373 (fragment) [XLU49559.1]; S245_036183 (fragment) [XLU41369.1]; S245_046942 [XLU52294.1]
GT75 (14): S245_071685 [XLU35619.1]; S245_071404 (fragment) [XLU35338.1]; S245_037689 [XLU42875.1]; S245_014394 [XLV00055.1]; S245_049894 [XLU55246.1]; S245_034688 [XLU75635.1]; S245_034978 [XLU75925.1]; S245_049407 [XLU54759.1]; S245_001004 (fragment) [XLU77583.1]; S245_052208 [XLU57560.1]; S245_016824 [XLV02487.1]; S245_004964 [XLU81544.1]; S245_013922 [XLU99582.1]; S245_040411 [XLU45597.1]
GT76 (2): S245_048218 [XLU53570.1]; S245_012767 [XLU98427.1]
GT77 (33): S245_072234 [XLU36168.1]; S245_000964 [XLU77543.1]; S245_022182 [XLU62973.1]; S245_017810 [XLV03473.1]; S245_017808 [XLV03471.1]; S245_050548 [XLU55900.1]; S245_028985 [XLU69932.1]; S245_032955 (fragment) [XLU73902.1]; S245_057723 [XLU21657.1]; S245_068837 [XLU32771.1]; S245_024597 [XLU65388.1]; S245_035543 [XLU76490.1]; S245_056740 [XLU20674.1]; S245_059416 [XLU23350.1]; S245_036528 [XLU41714.1]; S245_031293 [XLU72240.1]; S245_052775 (fragment) [XLU58127.1]; S245_015086 [XLV00749.1]; S245_045703 [XLU50889.1]; S245_042618 [XLU47804.1]; S245_017807 [XLV03470.1]; S245_068268 [XLU32202.1]; S245_001036 [XLU77615.1]; S245_052776 [XLU58128.1]; S245_065728 [XLU29662.1]; S245_052780 (fragment) [XLU58132.1]; S245_006984 [XLU92632.1]; S245_058551 (fragment) [XLU22485.1]; S245_017809 [XLV03472.1]; S245_010373 [XLU96021.1]; S245_052781 [XLU58133.1]; S245_021124 [XLU61915.1]; S245_029728 (fragment) [XLU70675.1]
GT95 (6): S245_022742 [XLU63533.1]; S245_021656 [XLU62447.1]; S245_058338 [XLU22272.1]; S245_064290 [XLU28224.1]; S245_057262 [XLU21196.1]; S245_027663 [XLU68610.1]
GT96+GT96 (2): S245_071895 [XLU35829.1]; S245_035188 [XLU76135.1]
GT106 (78): S245_003435 [XLU80015.1]; S245_070643 [XLU34577.1]; S245_001412 [XLU77991.1]; S245_060506 [XLU24440.1]; S245_014416 [XLV00077.1]; S245_045924 [XLU51110.1]; S245_065257 [XLU29191.1]; S245_070962 [XLU34896.1]; S245_063945 [XLU27879.1]; S245_025234 [XLU66181.1]; S245_026084 [XLU67031.1]; S245_048247 [XLU53599.1]; S245_068703 [XLU32637.1]; S245_016038 (fragment) [XLV01701.1]; S245_016878 [XLV02541.1]; S245_026035 [XLU66982.1]; S245_014832 [XLV00495.1]; S245_037971 [XLU43157.1]; S245_034265 [XLU75212.1]; S245_020070 (fragment) [XLU60861.1]; S245_069941 (fragment) [XLU33875.1]; S245_072342 [XLU36276.1]; S245_040747 (fragment) [XLU45933.1]; S245_049915 [XLU55267.1]; S245_049919 (fragment) [XLU55271.1]; S245_040153 (fragment) [XLU45339.1]; S245_024299 [XLU65090.1]; S245_052133 (fragment) [XLU57485.1]; S245_030842 (fragment) [XLU71789.1]; S245_052259 [XLU57611.1]; S245_038865 [XLU44051.1]; S245_028399 [XLU69346.1]; S245_049918 (fragment) [XLU55270.1]; S245_032723 [XLU73670.1]; S245_072030 [XLU35964.1]; S245_069942 (fragment) [XLU33876.1]; S245_035322 [XLU76269.1]; S245_034991 [XLU75938.1]; S245_037709 [XLU42895.1]; S245_002026 [XLU78605.1]; S245_064465 [XLU28399.1]; S245_061402 [XLU25336.1]; S245_012798 [XLU98458.1]; S245_010617 [XLU96265.1]; S245_061344 [XLU25278.1]; S245_002880 [XLU79459.1]; S245_020038 [XLU60829.1]; S245_066974 (fragment) [XLU30908.1]; S245_003229 [XLU79808.1]; S245_058734 [XLU22668.1]; S245_051312 [XLU56664.1]; S245_004801 (fragment) [XLU81381.1]; S245_070697 [XLU34631.1]; S245_054046 [XLU17980.1]; S245_052261 (fragment) [XLU57613.1]; S245_059580 [XLU23514.1]; S245_038994 (fragment) [XLU44180.1]; S245_025442 [XLU66389.1]; S245_016158 (fragment) [XLV01821.1]; S245_005373 (fragment) [XLU81953.1]; S245_005375 [XLU81955.1]; S245_024477 [XLU65268.1]; S245_033994 [XLU74941.1]; S245_033945 [XLU74892.1]; S245_071699 [XLU35633.1]; S245_069134 [XLU33068.1]; S245_040750 [XLU45936.1]; S245_023200 [XLU63991.1]; S245_016630 [XLV02293.1]; S245_032006 [XLU72953.1]; S245_016877 [XLV02540.1]; S245_030836 [XLU71783.1]; S245_027790 [XLU68737.1]; S245_050308 [XLU55660.1]; S245_046690 [XLU51876.1]; S245_014413 [XLV00074.1]; S245_065107 [XLU29041.1]; S245_036931 [XLU42117.1]
GT116 (30): S245_045889 [XLU51075.1]; S245_032142 [XLU73089.1]; S245_063125 (fragment) [XLU27059.1]; S245_047846 [XLU53198.1]; S245_063126 (fragment) [XLU27060.1]; S245_040204 (fragment) [XLU45390.1]; S245_069293 [XLU33227.1]; S245_020601 (fragment) [XLU61392.1]; S245_055960 (fragment) [XLU19894.1]; S245_027445 [XLU68392.1]; S245_057680 [XLU21614.1]; S245_045407 [XLU50593.1]; S245_009701 (fragment) [XLU95349.1]; S245_031683 [XLU72630.1]; S245_031866 [XLU72813.1]; S245_044409 (fragment) [XLU49595.1]; S245_045890 [XLU51076.1]; S245_045110 [XLU50296.1]; S245_063138 [XLU27072.1]; S245_067853 [XLU31787.1]; S245_060757 [XLU24691.1]; S245_010578 [XLU96226.1]; S245_010058 [XLU95706.1]; S245_022141 [XLU62932.1]; S245_046329 (fragment) [XLU51515.1]; S245_012369 [XLU98029.1]; S245_011043 [XLU96691.1]; S245_038878 [XLU44064.1]; S245_070233 (fragment) [XLU34167.1]; S245_068980 [XLU32914.1]
GTnc (17): S245_065510 [XLU29444.1]; S245_045812 [XLU50998.1]; S245_016020 [XLV01683.1]; S245_051839 [XLU57191.1]; S245_039097 [XLU44283.1]; S245_025456 [XLU66403.1]; S245_056786 [XLU20720.1]; S245_021172 [XLU61963.1]; S245_028772 [XLU69719.1]; S245_010498 [XLU96146.1]; S245_060560 [XLU24494.1]; S245_003614 [XLU80194.1]; S245_014230 (fragment) [XLU99890.1]; S245_049725 (fragment) [XLU55077.1]; S245_049812 (fragment) [XLU55164.1]; S245_027724 (fragment) [XLU68671.1]; S245_060488 [XLU24422.1]
PL1 (55): S245_034799 [XLU75746.1]; S245_050422 [XLU55774.1]; S245_048415 [XLU53767.1]; S245_001601 [XLU78180.1]; S245_069912 [XLU33846.1]; S245_010544 [XLU96192.1]; S245_068120 [XLU32054.1]; S245_031256 [XLU72203.1]; S245_065938 [XLU29872.1]; S245_052675 [XLU58027.1]; S245_052674 [XLU58026.1]; S245_037497 [XLU42683.1]; S245_037977 [XLU43163.1]; S245_002875 [XLU79454.1]; S245_040573 [XLU45759.1]; S245_049652 [XLU55004.1]; S245_068309 [XLU32243.1]; S245_041829 [XLU47015.1]; S245_051036 [XLU56388.1]; S245_006409 [XLU82989.1]; S245_012945 [XLU98605.1]; S245_017896 [XLV03559.1]; S245_017892 [XLV03555.1]; S245_032691 [XLU73638.1]; S245_031443 [XLU72390.1]; S245_020301 [XLU61092.1]; S245_045856 [XLU51042.1]; S245_037116 [XLU42302.1]; S245_005123 [XLU81703.1]; S245_045855 [XLU51041.1]; S245_010543 [XLU96191.1]; S245_069909 [XLU33843.1]; S245_071848 [XLU35782.1]; S245_029104 [XLU70051.1]; S245_015927 [XLV01590.1]; S245_029106 [XLU70053.1]; S245_032692 [XLU73639.1]; S245_071504 [XLU35438.1]; S245_035148 [XLU76095.1]; S245_055797 [XLU19731.1]; S245_017895 [XLV03558.1]; S245_065940 [XLU29874.1]; S245_051917 [XLU57269.1]; S245_014151 [XLU99811.1]; S245_029107 [XLU70054.1]; S245_008733 [XLU94381.1]; S245_056808 [XLU20742.1]; S245_021194 [XLU61985.1]; S245_036241 [XLU41427.1]; S245_014948 [XLV00611.1]; S245_042082 [XLU47268.1]; S245_052678 [XLU58030.1]; S245_000228 [XLU76807.1]; S245_015580 [XLV01243.1]; S245_003371 [XLU79950.1]
PL1+PL1 (2): S245_040002 [XLU45188.1]; S245_004672 [XLU81252.1]
PL4 (15): S245_061426 [XLU25360.1]; S245_026119 [XLU67066.1]; S245_014860 [XLV00523.1]; S245_026118 [XLU67065.1]; S245_059427 [XLU23361.1]; S245_042965 (fragment) [XLU48151.1]; S245_061429 [XLU25363.1]; S245_061428 [XLU25362.1]; S245_061427 [XLU25361.1]; S245_026120 (fragment) [XLU67067.1]; S245_024589 [XLU65380.1]; S245_050336 [XLU55688.1]; S245_045661 [XLU50847.1]; S245_010327 [XLU95975.1]; S245_026117 [XLU67064.1]
CE8 (157): S245_065054 [XLU28988.1]; S245_052295 [XLU57647.1]; S245_017374 [XLV03037.1]; S245_019077 [XLU59868.1]; S245_005757 [XLU82337.1]; S245_047881 [XLU53233.1]; S245_039308 [XLU44494.1]; S245_012388 [XLU98048.1]; S245_001978 [XLU78557.1]; S245_047875 (fragment) [XLU53227.1]; S245_039307 [XLU44493.1]; S245_019641 [XLU60432.1]; S245_054838 [XLU18772.1]; S245_016301 [XLV01964.1]; S245_046211 [XLU51397.1]; S245_035396 (fragment) [XLU76343.1]; S245_019194 [XLU59985.1]; S245_045331 (fragment) [XLU50517.1]; S245_002679 (fragment) [XLU79258.1]; S245_029667 [XLU70614.1]; S245_071564 [XLU35498.1]; S245_008965 [XLU94613.1]; S245_001976 [XLU78555.1]; S245_041135 [XLU46321.1]; S245_019076 [XLU59867.1]; S245_041506 (fragment) [XLU46692.1]; S245_041501 (fragment) [XLU46687.1]; S245_054715 (fragment) [XLU18649.1]; S245_035454 [XLU76401.1]; S245_006111 (fragment) [XLU82691.1]; S245_008954 [XLU94602.1]; S245_010589 [XLU96237.1]; S245_005749 [XLU82329.1]; S245_041496 [XLU46682.1]; S245_009644 [XLU95292.1]; S245_000262 [XLU76841.1]; S245_054963 [XLU18897.1]; S245_018534 [XLV04197.1]; S245_025657 [XLU66604.1]; S245_013312 [XLU98972.1]; S245_048735 [XLU54087.1]; S245_054408 [XLU18342.1]; S245_046779 [XLU52131.1]; S245_008964 (fragment) [XLU94612.1]; S245_047877 [XLU53229.1]; S245_072174 (fragment) [XLU36108.1]; S245_066273 [XLU30207.1]; S245_029409 [XLU70356.1]; S245_029453 [XLU70400.1]; S245_016636 [XLV02299.1]; S245_027633 [XLU68580.1]; S245_038268 (fragment) [XLU43454.1]; S245_041500 (fragment) [XLU46686.1]; S245_012274 [XLU97934.1]; S245_053236 [XLU58588.1]; S245_036423 [XLU41609.1]; S245_000066 [XLU76645.1]; S245_066272 [XLU30206.1]; S245_046780 [XLU52132.1]; S245_005746 [XLU82326.1]; S245_035335 [XLU76282.1]; S245_043977 [XLU49163.1]; S245_012396 (fragment) [XLU98056.1]; S245_004042 (fragment) [XLU80622.1]; S245_072042 [XLU35976.1]; S245_054961 [XLU18895.1]; S245_006105 [XLU82685.1]; S245_041128 [XLU46314.1]; S245_029448 [XLU70395.1]; S245_041145 [XLU46331.1]; S245_066271 [XLU30205.1]; S245_005756 [XLU82336.1]; S245_054692 [XLU18626.1]; S245_035449 [XLU76396.1]; S245_056967 [XLU20901.1]; S245_029452 (fragment) [XLU70399.1]; S245_019308 [XLU60099.1]; S245_060936 [XLU24870.1]; S245_044441 [XLU49627.1]; S245_054792 (fragment) [XLU18726.1]; S245_008960 [XLU94608.1]; S245_051606 [XLU56958.1]; S245_041497 [XLU46683.1]; S245_066515 [XLU30449.1]; S245_018712 [XLU59503.1]; S245_018148 [XLV03811.1]; S245_036374 [XLU41560.1]; S245_066240 [XLU30174.1]; S245_005748 [XLU82328.1]; S245_044436 [XLU49622.1]; S245_072175 (fragment) [XLU36109.1]; S245_045899 [XLU51085.1]; S245_041137 [XLU46323.1]; S245_057963 [XLU21897.1]; S245_041129 [XLU46315.1]; S245_008454 [XLU94102.1]; S245_036209 [XLU41395.1]; S245_035334 [XLU76281.1]; S245_041146 [XLU46332.1]; S245_021806 (fragment) [XLU62597.1]; S245_072154 [XLU36088.1]; S245_054693 [XLU18627.1]; S245_008959 [XLU94607.1]; S245_036258 (fragment) [XLU41444.1]; S245_005755 [XLU82335.1]; S245_034808 [XLU75755.1]; S245_019243 [XLU60034.1]; S245_072041 [XLU35975.1]; S245_044440 [XLU49626.1]; S245_034867 [XLU75814.1]; S245_071510 [XLU35444.1]; S245_008620 [XLU94268.1]; S245_006104 [XLU82684.1]; S245_013492 [XLU99152.1]; S245_047757 [XLU53109.1]; S245_043231 [XLU48417.1]; S245_000099 [XLU76678.1]; S245_010923 [XLU96571.1]; S245_066517 [XLU30451.1]; S245_019313 [XLU60104.1]; S245_044443 [XLU49629.1]; S245_029450 [XLU70397.1]; S245_016300 (fragment) [XLV01963.1]; S245_051306 [XLU56658.1]; S245_054962 [XLU18896.1]; S245_041136 [XLU46322.1]; S245_066269 [XLU30203.1]; S245_044442 (fragment) [XLU49628.1]; S245_047876 [XLU53228.1]; S245_003917 [XLU80497.1]; S245_005750 [XLU82330.1]; S245_047886 (fragment) [XLU53238.1]; S245_066274 (fragment) [XLU30208.1]; S245_046778 [XLU52130.1]; S245_039472 (fragment) [XLU44658.1]; S245_064253 [XLU28187.1]; S245_005747 [XLU82327.1]; S245_029454 [XLU70401.1]; S245_021352 [XLU62143.1]; S245_041144 [XLU46330.1]; S245_066270 [XLU30204.1]; S245_006112 (fragment) [XLU82692.1]; S245_045131 [XLU50317.1]; S245_007587 [XLU93235.1]; S245_029451 [XLU70398.1]; S245_022437 [XLU63228.1]; S245_034259 [XLU75206.1]; S245_019078 [XLU59869.1]; S245_029666 [XLU70613.1]; S245_070955 [XLU34889.1]
CE8 (157): S245_041141 [XLU46327.1]; S245_001977 [XLU78556.1]; S245_003920 [XLU80500.1]; S245_055402 [XLU19336.1]; S245_012401 [XLU98061.1]; S245_054960 [XLU18894.1]; S245_019079 [XLU59870.1]
CE11 (2): S245_057134 [XLU21068.1]; S245_021502 [XLU62293.1]
CE13 (34): S245_019152 [XLU59943.1]; S245_020277 (fragment) [XLU61068.1]; S245_004239 (fragment) [XLU80819.1]; S245_059494 (fragment) [XLU23428.1]; S245_029492 [XLU70439.1]; S245_054861 [XLU18795.1]; S245_004530 [XLU81110.1]; S245_054885 [XLU18819.1]; S245_049576 (fragment) [XLU54928.1]; S245_009281 (fragment) [XLU94929.1]; S245_037814 [XLU43000.1]; S245_068825 [XLU32759.1]; S245_000976 [XLU77555.1]; S245_012304 (fragment) [XLU97964.1]; S245_052588 (fragment) [XLU57940.1]; S245_025913 (fragment) [XLU66860.1]; S245_000974 [XLU77553.1]; S245_068759 [XLU32693.1]; S245_032771 (fragment) [XLU73718.1]; S245_000975 [XLU77554.1]; S245_029522 [XLU70469.1]; S245_050518 [XLU55870.1]; S245_030377 (fragment) [XLU71324.1]; S245_068826 [XLU32760.1]; S245_066348 [XLU30282.1]; S245_019173 [XLU59964.1]; S245_066316 [XLU30250.1]; S245_016840 (fragment) [XLV02503.1]; S245_003014 [XLU79593.1]; S245_015057 [XLV00720.1]; S245_030777 [XLU71724.1]; S245_012973 [XLU98633.1]; S245_068827 (fragment) [XLU32761.1]; S245_039847 [XLU45033.1]
CEnc (7): S245_072379 [XLU36313.1]; S245_072115 (fragment) [XLU36049.1]; S245_031933 [XLU72880.1]; S245_020002 [XLU60793.1]; S245_054074 [XLU18008.1]; S245_035415 [XLU76362.1]; S245_046728 [XLU51914.1]
AA1 (50): S245_036045 [XLU41231.1]; S245_067910 (fragment) [XLU31844.1]; S245_013014 [XLU98674.1]; S245_031634 [XLU72581.1]; S245_005438 (fragment) [XLU82018.1]; S245_003762 [XLU80342.1]; S245_040729 [XLU45915.1]; S245_058728 [XLU22662.1]; S245_058604 [XLU22538.1]; S245_032449 [XLU73396.1]; S245_059261 [XLU23195.1]; S245_015653 [XLV01316.1]; S245_023047 (fragment) [XLU63838.1]; S245_013116 [XLU98776.1]; S245_067913 [XLU31847.1]; S245_024156 (fragment) [XLU64947.1]; S245_048528 [XLU53880.1]; S245_023626 [XLU64417.1]; S245_023193 [XLU63984.1]; S245_000400 [XLU76979.1]; S245_070207 [XLU34141.1]; S245_000494 [XLU77073.1]; S245_059142 [XLU23076.1]; S245_019109 [XLU59900.1]; S245_005392 [XLU81972.1]; S245_069675 (fragment) [XLU33609.1]; S245_005355 [XLU81935.1]; S245_054030 [XLU59382.1]; S245_035938 [XLU41124.1]; S245_018473 [XLV04136.1]; S245_051109 [XLU56461.1]; S245_067911 (fragment) [XLU31845.1]; S245_054931 [XLU18865.1]; S245_040804 (fragment) [XLU45990.1]; S245_013118 [XLU98778.1]; S245_023046 (fragment) [XLU63837.1]; S245_051106 [XLU56458.1]; S245_048526 [XLU53878.1]; S245_023783 [XLU64574.1]; S245_031633 [XLU72580.1]; S245_040765 [XLU45951.1]; S245_012921 [XLU98581.1]; S245_067909 [XLU31843.1]; S245_012953 [XLU98613.1]; S245_015652 [XLV01315.1]; S245_023151 [XLU63942.1]; S245_033012 [XLU73959.1]; S245_067912 [XLU31846.1]; S245_013015 [XLU98675.1]; S245_028179 [XLU69126.1]
AA1+AA1 (1): S245_031635 (fragment) [XLU72582.1]
AA2 (15): S245_007136 [XLU92784.1]; S245_042305 [XLU47491.1]; S245_061173 [XLU25107.1]; S245_050687 [XLU56039.1]; S245_029449 (fragment) [XLU70396.1]; S245_066719 (fragment) [XLU30653.1]; S245_042794 [XLU47980.1]; S245_006727 [XLU92375.1]; S245_025861 [XLU66808.1]; S245_064675 [XLU28609.1]; S245_025826 [XLU66773.1]; S245_027958 [XLU68905.1]; S245_021130 (fragment) [XLU61921.1]; S245_015234 [XLV00897.1]; S245_062092 (fragment) [XLU26026.1]
AA3 (12): S245_046847 [XLU52199.1]; S245_068711 [XLU32645.1]; S245_026402 [XLU67349.1]; S245_030827 [XLU71774.1]; S245_001576 [XLU78155.1]; S245_065625 [XLU29559.1]; S245_016789 [XLV02452.1]; S245_011379 [XLU97039.1]; S245_037096 [XLU42282.1]; S245_028870 [XLU69817.1]; S245_052045 [XLU57397.1]; S245_061865 [XLU25799.1]
AA5 (22): S245_054118 [XLU18052.1]; S245_000104 [XLU76683.1]; S245_059310 [XLU23244.1]; S245_036454 [XLU41640.1]; S245_022238 (fragment) [XLU63029.1]; S245_005296 (fragment) [XLU81876.1]; S245_019956 [XLU60747.1]; S245_000036 [XLU76615.1]; S245_008745 [XLU94393.1]; S245_069247 (fragment) [XLU33181.1]; S245_005305 [XLU81885.1]; S245_042069 (fragment) [XLU47255.1]; S245_008506 [XLU94154.1]; S245_022237 (fragment) [XLU63028.1]; S245_053181 [XLU58533.1]; S245_044026 [XLU49212.1]; S245_040678 [XLU45864.1]; S245_015926 [XLV01589.1]; S245_036456 [XLU41642.1]; S245_023734 [XLU64525.1]; S245_036455 [XLU41641.1]; S245_017439 [XLV03102.1]
AA6 (17): S245_027298 (fragment) [XLU68245.1]; S245_035916 (fragment) [XLU41102.1]; S245_032268 (fragment) [XLU73215.1]; S245_017333 (fragment) [XLV02996.1]; S245_006982 [XLU92630.1]; S245_008207 (fragment) [XLU93855.1]; S245_040197 (fragment) [XLU45383.1]; S245_010294 [XLU95942.1]; S245_008205 (fragment) [XLU93853.1]; S245_003465 (fragment) [XLU80045.1]; S245_042615 [XLU47801.1]; S245_066754 (fragment) [XLU30688.1]; S245_023794 (fragment) [XLU64585.1]; S245_062413 (fragment) [XLU26347.1]; S245_029172 (fragment) [XLU70119.1]; S245_009937 (fragment) [XLU95585.1]; S245_024551 (fragment) [XLU65342.1]
AAnc (56): S245_030611 [XLU71558.1]; S245_046883 [XLU52235.1]; S245_010651 [XLU96299.1]; S245_048083 [XLU53435.1]; S245_055460 [XLU19394.1]; S245_047288 [XLU52640.1]; S245_011779 [XLU97439.1]; S245_007907 [XLU93555.1]; S245_015081 [XLV00744.1]; S245_007315 [XLU92963.1]; S245_045237 [XLU50423.1]; S245_065056 [XLU28990.1]; S245_067507 [XLU31441.1]; S245_000970 [XLU77549.1]; S245_038018 [XLU43204.1]; S245_036464 [XLU41650.1]; S245_036463 [XLU41649.1]; S245_026928 [XLU67875.1]; S245_000030 [XLU76609.1]; S245_022819 [XLU63610.1]; S245_042964 [XLU48150.1]; S245_001479 [XLU78058.1]; S245_045961 [XLU51147.1]; S245_062360 [XLU26294.1]; S245_008147 [XLU93795.1]; S245_060528 [XLU24462.1]; S245_043494 [XLU48680.1]; S245_050990 [XLU56342.1]; S245_018532 [XLV04195.1]; S245_030612 [XLU71559.1]; S245_012701 [XLU98361.1]; S245_000133 [XLU76712.1]; S245_067506 [XLU31440.1]; S245_050543 [XLU55895.1]; S245_012707 [XLU98367.1]; S245_030320 [XLU71267.1]; S245_012706 [XLU98366.1]; S245_020034 [XLU60825.1]; S245_010652 [XLU96300.1]; S245_054052 [XLU17986.1]; S245_067174 [XLU31108.1]; S245_011414 [XLU97074.1]; S245_043701 [XLU48887.1]; S245_000029 [XLU76608.1]; S245_048081 [XLU53433.1]; S245_058383 [XLU22317.1]; S245_025430 [XLU66377.1]; S245_056986 (fragment) [XLU20920.1]; S245_048082 [XLU53434.1]; S245_002865 [XLU79444.1]; S245_036998 [XLU42184.1]; S245_009814 [XLU95462.1]; S245_036339 [XLU41525.1]; S245_045960 [XLU51146.1]; S245_068832 [XLU32766.1]; S245_045959 [XLU51145.1]
CBM18 (2): S245_036408 [XLU41594.1]; S245_000091 [XLU76670.1]
CBM18+GH19 (12): S245_026457 [XLU67404.1]; S245_000897 [XLU77476.1]; S245_061914 [XLU25848.1]; S245_000890 (fragment) [XLU77469.1]; S245_000894 [XLU77473.1]; S245_041918 [XLU47104.1]; S245_000891 [XLU77470.1]; S245_041916 [XLU47102.1]; S245_068898 [XLU32832.1]; S245_000893 [XLU77472.1]; S245_068899 [XLU32833.1]; S245_060746 (fragment) [XLU24680.1]
CBM20 (7): S245_040840 [XLU46026.1]; S245_031526 [XLU72473.1]; S245_005479 [XLU82059.1]; S245_056190 [XLU20124.1]; S245_020617 [XLU61408.1]; S245_005480 [XLU82060.1]; S245_068027 [XLU31961.1]
CBM22 (1): S245_030471 (fragment) [XLU71418.1]
CBM43 (44): S245_063795 [XLU27729.1]; S245_022340 [XLU63131.1]; S245_057871 [XLU21805.1]; S245_046903 [XLU52255.1]; S245_045954 [XLU51140.1]; S245_022339 [XLU63130.1]; S245_046632 [XLU51818.1]; S245_072396 [XLU36330.1]; S245_063357 [XLU27291.1]; S245_009009 [XLU94657.1]; S245_044524 [XLU49710.1]; S245_024151 [XLU64942.1]; S245_022338 [XLU63129.1]; S245_066383 [XLU30317.1]; S245_046633 [XLU51819.1]; S245_052038 [XLU57390.1]; S245_035813 [XLU40999.1]; S245_002925 [XLU79504.1]; S245_016797 [XLV02460.1]; S245_030245 [XLU71192.1]; S245_041960 [XLU47146.1]; S245_058250 [XLU22184.1]; S245_037656 [XLU42842.1]; S245_010812 [XLU96460.1]; S245_003275 [XLU79854.1]; S245_041959 [XLU47145.1]; S245_011436 [XLU97096.1]; S245_054902 [XLU18836.1]; S245_024845 [XLU65636.1]; S245_043639 [XLU48825.1]; S245_010646 [XLU96294.1]; S245_019135 [XLU59926.1]; S245_022337 [XLU63128.1]; S245_029540 [XLU70487.1]; S245_022661 [XLU63452.1]; S245_022342 [XLU63133.1]; S245_022341 [XLU63132.1]; S245_008074 [XLU93722.1]; S245_000632 [XLU77211.1]; S245_037927 [XLU43113.1]; S245_057872 [XLU21806.1]; S245_046104 [XLU51290.1]; S245_012481 [XLU98141.1]; S245_057870 [XLU21804.1]
CBM45 (1): S245_066444 (fragment) [XLU30378.1]
CBM45+CBM45 (5): S245_061425 [XLU25359.1]; S245_010390 [XLU96038.1]; S245_045716 [XLU50902.1]; S245_051794 [XLU57146.1]; S245_026116 [XLU67063.1]
CBM45+CBM45+GH13 (4): S245_051944 [XLU57296.1]; S245_015905 [XLV01568.1]; S245_045854 [XLU51040.1]; S245_010541 [XLU96189.1]
CBM48 (29): S245_013268 (fragment) [XLU98928.1]; S245_058366 [XLU22300.1]; S245_051391 (fragment) [XLU56743.1]; S245_010234 [XLU95882.1]; S245_032041 [XLU72988.1]; S245_054993 [XLU18927.1]; S245_069114 (fragment) [XLU33048.1]; S245_011905 [XLU97565.1]; S245_006422 [XLU83002.1]; S245_051908 [XLU57260.1]; S245_037908 [XLU43094.1]; S245_038217 [XLU43403.1]; S245_015938 [XLV01601.1]; S245_057819 [XLU21753.1]; S245_067555 [XLU31489.1]; S245_002939 [XLU79518.1]; S245_030656 [XLU71603.1]; S245_013927 (fragment) [XLU99587.1]; S245_019044 [XLU59835.1]; S245_045562 [XLU50748.1]; S245_022806 [XLU63597.1]; S245_056875 [XLU20809.1]; S245_061877 (fragment) [XLU25811.1]; S245_002730 [XLU79309.1]; S245_033144 (fragment) [XLU74091.1]; S245_013855 [XLU99515.1]; S245_022282 [XLU63073.1]; S245_021252 [XLU62043.1]; S245_047417 [XLU52769.1]
CBM48+GH13 (13): S245_041773 (fragment) [XLU46959.1]; S245_009098 [XLU94746.1]; S245_006342 [XLU82922.1]; S245_061347 [XLU25281.1]; S245_025447 [XLU66394.1]; S245_030606 [XLU71553.1]; S245_067499 [XLU31433.1]; S245_054316 [XLU18250.1]; S245_019743 [XLU60534.1]; S245_044699 [XLU49885.1]; S245_055962 [XLU19896.1]; S245_026038 [XLU66985.1]; S245_060499 [XLU24433.1]
CBM50 (19): S245_060756 [XLU24690.1]; S245_022909 (fragment) [XLU63700.1]; S245_058466 (fragment) [XLU22400.1]; S245_051034 [XLU56386.1]; S245_044296 [XLU49482.1]; S245_038879 (fragment) [XLU44065.1]; S245_015579 [XLV01242.1]; S245_017136 [XLV02799.1]; S245_056755 (fragment) [XLU20689.1]; S245_028707 [XLU69654.1]; S245_053457 [XLU58809.1]; S245_065482 [XLU29416.1]; S245_008826 [XLU94474.1]; S245_022150 (fragment) [XLU62941.1]; S245_015578 [XLV01241.1]; S245_007264 [XLU92912.1]; S245_057688 (fragment) [XLU21622.1]; S245_051672 [XLU57024.1]; S245_051035 [XLU56387.1]
CBM50+CBM50 (4): S245_046385 [XLU51571.1]; S245_000061 [XLU76640.1]; S245_011094 [XLU96742.1]; S245_036433 [XLU41619.1]
CBM53+CBM53+CBM53+GT5 (4): S245_011770 [XLU97430.1]; S245_038032 [XLU43218.1]; S245_047279 [XLU52631.1]; S245_002851 [XLU79430.1]
CBM95+GT92 (4): S245_012499 (fragment) [XLU98159.1]; S245_047971 [XLU53323.1]; S245_047968 [XLU53320.1]; S245_012498 [XLU98158.1]
CBMnc (48): S245_067641 [XLU31575.1]; S245_059271 [XLU23205.1]; S245_018945 [XLU59736.1]; S245_072373 [XLU36307.1]; S245_029604 [XLU70551.1]; S245_026634 [XLU67581.1]; S245_045652 [XLU50838.1]; S245_063468 [XLU27402.1]; S245_063467 [XLU27401.1]; S245_063460 [XLU27394.1]; S245_024934 [XLU65725.1]; S245_024927 (fragment) [XLU65718.1]; S245_008270 [XLU93918.1]; S245_031837 [XLU72784.1]; S245_027390 [XLU68337.1]; S245_024944 [XLU65735.1]; S245_066461 [XLU30395.1]; S245_023774 [XLU64565.1]; S245_013515 [XLU99175.1]; S245_063487 [XLU27421.1]; S245_063479 [XLU27413.1]; S245_063458 (fragment) [XLU27392.1]; S245_042325 [XLU47511.1]; S245_024951 [XLU65742.1]; S245_024949 [XLU65740.1]; S245_063045 [XLU26979.1]; S245_055107 [XLU19041.1]; S245_046722 [XLU51908.1]; S245_031029 (fragment) [XLU71976.1]; S245_024933 [XLU65724.1]; S245_063482 (fragment) [XLU27416.1]; S245_018322 [XLV03985.1]; S245_022638 [XLU63429.1]; S245_058217 [XLU22151.1]; S245_055138 [XLU19072.1]; S245_010316 [XLU95964.1]; S245_032119 (fragment) [XLU73066.1]; S245_043810 [XLU48996.1]; S245_048953 [XLU54305.1]; S245_024954 [XLU65745.1]; S245_024948 [XLU65739.1]; S245_063480 (fragment) [XLU27414.1]; S245_062076 [XLU26010.1]; S245_018920 [XLU59711.1]; S245_053874 [XLU59226.1]; S245_014872 [XLV00535.1]; S245_050347 [XLU55699.1]; S245_024929 [XLU65720.1]
CBMnc+CBMnc (18): S245_069318 [XLU33252.1]; S245_024376 [XLU65167.1]; S245_052239 [XLU57591.1]; S245_010075 [XLU95723.1]; S245_052412 [XLU57764.1]; S245_071669 [XLU35603.1]; S245_006741 [XLU92389.1]; S245_060273 [XLU24207.1]; S245_064382 [XLU28316.1]; S245_034958 [XLU75905.1]; S245_027728 [XLU68675.1]; S245_012107 [XLU97767.1]; S245_047574 [XLU52926.1]; S245_001605 [XLU78184.1]; S245_045421 [XLU50607.1]; S245_037117 [XLU42303.1]; S245_018075 [XLV03738.1]; S245_034966 [XLU75913.1]